Glycogen metabolism in Anopheles minimus

Class: Glycan biosynthesis. Proteins placed by automatic annotation (unreviewed entries).

Other members. Genes: AMIN001722 (A0A182VUH9), AMIN005191 (A0A182W4C8)
